# Nutrient uptake > metal homeostasis > iron > iron storage > non-haem ferritin

Organism: Chara braunii
Source: MapMan bin assignment (PLAZA 5.0)

Genes assigned to this bin (4):
CBR_g1080, CBR_g12920, CBR_g23292, CBR_g74638

Identifier: 25.4.2.4.1
Parent bin: Nutrient uptake > metal homeostasis > iron > iron storage
